Putrescine biosynthesis via L-ornithine pathway in Panicum hallii var. hallii

Class: Amine and polyamine biosynthesis. Proteins placed by automatic annotation (unreviewed entries).

Sub-pathway: putrescine from L-ornithine
Step 1 of 1: ornithine decarboxylase (EC 4.1.1.17). Genes: GQ55_2G341100 (A0A2T7EVC2), GQ55_2G341400 (A0A2T7EVC3), GQ55_2G341300 (A0A2T7EVC6)
  L-ornithine + H(+) = putrescine + CO2 [RHEA:22964]
